Organism: Verrucosispora sioxanthis. Proteins placed by automatic annotation (unreviewed entries).

Sub-pathway: 7,8-dihydroneopterin triphosphate from GTP
Step 1 of 1: GTP cyclohydrolase I (EC 3.5.4.16). Genes: folE (ENC19_19975, A0A6M1L989)
  GTP + H2O = 7,8-dihydroneopterin 3'-triphosphate + formate + H(+) [RHEA:17473]

Pathway: 7,8-dihydroneopterin triphosphate biosynthesis (cofactor biosynthesis) in Verrucosispora sioxanthis.
